Lysine biosynthesis in Weeksella virosa DSM 16922

Genome GCF_000189415.1 (Bacteroidota); 8 of 12 orthologous groups present.

- MetL1, Aspartate kinase (COG0527; EC 2.7.2.4): WEEVI_RS05870 (WP_013598239.1, 413 aa)
  L-aspartate + ATP = 4-phospho-L-aspartate + ADP
- Asd, Aspartate-semialdehyde dehydrogenase (COG0136; EC 1.2.1.11): WEEVI_RS05310 (WP_013598131.1, 330 aa)
  L-aspartate 4-semialdehyde + phosphate + NADP(+) = 4-phospho-L-aspartate + NADPH + H(+)
- DapA, 4-hydroxy-tetrahydrodipicolinate synthase (COG0329; EC 4.3.3.7): WEEVI_RS10340 (WP_041942174.1, 293 aa)
  L-aspartate 4-semialdehyde + pyruvate = (2S,4S)-4-hydroxy-2,3,4,5-tetrahydrodipicolinate + H2O + H(+)
- DapB, 4-hydroxy-tetrahydrodipicolinate reductase (COG0289; EC 1.17.1.8): WEEVI_RS10750 (WP_013599157.1, 233 aa)
  (1) (S)-2,3,4,5-tetrahydrodipicolinate + NAD(+) + H2O = (2S,4S)-4-hydroxy-2,3,4,5-tetrahydrodipicolinate + NADH + H(+). (2) (S)-2,3,4,5-tetrahydrodipicolinate + NADP(+) + H2O = (2S,4S)-4-hydroxy-2,3,4,5-tetrahydrodipicolinate + NADPH + H(+)
- DapD, Tetrahydrodipicolinate N-succinyltransferase (COG2171; EC 2.3.1.117): WEEVI_RS09850 (WP_013598992.1, 271 aa)
  (S)-2,3,4,5-tetrahydrodipicolinate + succinyl-CoA + H2O = (S)-2-succinylamino-6-oxoheptanedioate + CoA
- DapF, Diaminopimelate epimerase (COG0253; EC 5.1.1.7): WEEVI_RS03620 (WP_013597819.1, 260 aa)
  (2S,6S)-2,6-diaminopimelate = meso-2,6-diaminopimelate
- ARO8, 2-aminoadipate aminotransferase (COG1167; EC 2.6.1.39): WEEVI_RS09615 (WP_013598948.1, 496 aa)
  L-2-aminoadipate + 2-oxoglutarate = 2-oxoadipate + L-glutamate
- LysX, LysW-2-aminoadipate ligase (COG0189; EC 6.3.2.43): WEEVI_RS04710 (WP_041942277.1, 327 aa), WEEVI_RS04930 (WP_013598057.1, 376 aa)
  [amino-group carrier protein]-C-terminal-L-glutamate + L-2-aminoadipate + ATP = [amino-group carrier protein]-C-terminal-N-(1,4-dicarboxybutan-1-yl)-L-glutamine + ADP + phosphate + H(+)
Not found in this genome: AbgB (COG1473), LysA (COG0019), Lys2b (COG3320), Saccharopine reductase (COG1748)
